Glycerophospholipid metabolism in Duganella radicis

Class: Membrane lipid metabolism. Proteins placed by automatic annotation (unreviewed entries).

Member: glycerol-3-phosphate dehydrogenase [NAD(P)(+)] (EC 1.1.1.94); glycerol-3-phosphate dehydrogenase (NAD(+)) (EC 1.1.1.8). Genes: gpsA (GM676_29025, A0A6L6PSH4)
  sn-glycerol 3-phosphate + NAD(+) = dihydroxyacetone phosphate + NADH + H(+) [RHEA:11092]
  sn-glycerol 3-phosphate + NADP(+) = dihydroxyacetone phosphate + NADPH + H(+) [RHEA:11096]
